One subsystem of AGORA2 Pediococcus acidilactici ERR2221292, a genome-scale metabolic model of Pediococcus acidilactici ERR2221292, version 2.01: 11 reactions and 13 genes.
Reactions are grouped by the subsystem they have in other AGORA2 strains.

reaction | equation | compartment | EC | gene rule | PMID
adenylsuccinate lyase | N6-(1,2-Dicarboxyethyl)-AMP <=> AMP + Fumarate | cytoplasm | 4.3.2.2 | ERR2221292.contigs.RAST.CDS.276 | -
adenylosuccinate lyase | (S)-2-[5-Amino-1-(5-phospho-D-ribosyl)imidazole-4-carboxamido]succinate <=> 5-Amino-1-(5-Phospho-D-ribosyl)imidazole-4-carboxamide + Fumarate | cytoplasm | 4.3.2.2 | ERR2221292.contigs.RAST.CDS.276 | -
Phosphoribosylaminoimidazolecarboxamide Formyltransferase | 10-Formyltetrahydrofolate + 5-Amino-1-(5-Phospho-D-ribosyl)imidazole-4-carboxamide <=> 5-Formamido-1-(5-phospho-D-ribosyl)imidazole-4-carboxamide + 5,6,7,8-Tetrahydrofolate | cytoplasm | 2.1.2.3 | ERR2221292.contigs.RAST.CDS.1562 and ERR2221292.contigs.RAST.CDS.1562 | -
IMP Cyclohydrolase | H2O + IMP <=> 5-Formamido-1-(5-phospho-D-ribosyl)imidazole-4-carboxamide | cytoplasm | 2.1.2.3, 3.5.4.10 | ERR2221292.contigs.RAST.CDS.1562 and ERR2221292.contigs.RAST.CDS.1562 | -
Glutamine Phosphoribosyldiphosphate Amidotransferase | L-glutamine + H2O + 5-Phospho-alpha-D-ribose 1-diphosphate => L-glutamate + Diphosphate + 5-Phospho-beta-D-ribosylamine | cytoplasm | 2.4.2.14 | ERR2221292.contigs.RAST.CDS.1559 | -
phosphoribosylglycinamide synthetase | ATP + Glycine + 5-Phospho-beta-D-ribosylamine => ADP + N1-(5-Phospho-D-ribosyl)glycinamide + H+ + phosphate | cytoplasm | 6.3.4.13 | ERR2221292.contigs.RAST.CDS.1563 | -
phosphoribosylglycinamide formyltransferase, irreversible | 10-Formyltetrahydrofolate + N1-(5-Phospho-D-ribosyl)glycinamide => N2-Formyl-N1-(5-phospho-D-ribosyl)glycinamide + H+ + 5,6,7,8-Tetrahydrofolate | cytoplasm | 2.1.2.2 | ERR2221292.contigs.RAST.CDS.1561 | -
Phosphoribosylformylglycinamidine Synthase | ATP + N2-Formyl-N1-(5-phospho-D-ribosyl)glycinamide + L-glutamine + H2O => ADP + 2-(Formamido)-N1-(5-phospho-D-ribosyl)acetamidine + L-glutamate + H+ + phosphate | cytoplasm | 6.3.5.3 | ERR2221292.contigs.RAST.CDS.1556 and ERR2221292.contigs.RAST.CDS.1558 and ERR2221292.contigs.RAST.CDS.1557 | -
phosphoribosylaminoimidazole synthase | ATP + 2-(Formamido)-N1-(5-phospho-D-ribosyl)acetamidine => ADP + 5-amino-1-(5-phospho-D-ribosyl)imidazole + 2 H+ + phosphate | cytoplasm | 6.3.3.1 | ERR2221292.contigs.RAST.CDS.1560 | -
Phosphoribosylaminoimidazole carboxylase | 5-amino-1-(5-phospho-D-ribosyl)imidazole + ATP + Bicarbonate => 5-amino-1-(5-phospho-D-ribosyl)imidazole-4-carboxylate + ADP + H+ + phosphate | cytoplasm | 4.1.1.21 | (ERR2221292.contigs.RAST.CDS.427 or ERR2221292.contigs.RAST.CDS.1554) and ERR2221292.contigs.RAST.CDS.1553 | -
phosphoribosylaminoimidazolesuccinocarboxamide synthase | 5-amino-1-(5-phospho-D-ribosyl)imidazole-4-carboxylate + L-aspartate + ATP => (S)-2-[5-Amino-1-(5-phospho-D-ribosyl)imidazole-4-carboxamido]succinate + ADP + H+ + phosphate | cytoplasm | 6.3.2.6 | ERR2221292.contigs.RAST.CDS.1555 | -

Genes: ERR2221292.contigs.RAST.CDS.276, ERR2221292.contigs.RAST.CDS.1562, ERR2221292.contigs.RAST.CDS.427, ERR2221292.contigs.RAST.CDS.1554, ERR2221292.contigs.RAST.CDS.1553, ERR2221292.contigs.RAST.CDS.1561, ERR2221292.contigs.RAST.CDS.1559, ERR2221292.contigs.RAST.CDS.1563, ERR2221292.contigs.RAST.CDS.1560, ERR2221292.contigs.RAST.CDS.1555, ERR2221292.contigs.RAST.CDS.1556, ERR2221292.contigs.RAST.CDS.1558, ERR2221292.contigs.RAST.CDS.1557

Subsystem: Purine synthesis